One subsystem of EMBL GEMs Nocardia vinacea NBRC 16497, a genome-scale metabolic model of Nocardia vinacea NBRC 16497: 12 reactions and 9 genes.
The model file names no subsystems; reactions are grouped by the subsystem or pathway that their identifiers have in BiGG, VMH, KEGG or MetaCyc, so a group may be only a fragment of its pathway.

1. Palmitoyl CoA desaturase  n C160CoA   n C161CoA, EC 1.14.19.1
   H+ + Nicotinamide adenine dinucleotide phosphate - reduced + O2 + Palmitoyl-CoA (n-C16:0CoA) → 2 H2O + Hexadecenoyl-CoA (n-C16:1CoA) + Nicotinamide adenine dinucleotide phosphate  (cytosol)
   Genes: WP_040694876.1

2. Stearoyl CoA desaturase  n C180CoA   n C181CoA, EC 1.14.19.1
   H+ + Nicotinamide adenine dinucleotide phosphate - reduced + O2 + Stearoyl-CoA (n-C18:0CoA) → 2 H2O + Nicotinamide adenine dinucleotide phosphate + Octadecenoyl-CoA (n-C18:1CoA)  (cytosol)
   Genes: WP_040686419.1 or WP_040699851.1

3. FAO10
   ATP + 9 Coenzyme A + 7 Flavin adenine dinucleotide oxidized + 8 H2O + 8 Nicotinamide adenine dinucleotide + Octadecenoate (n-C18:1) → 9 Acetyl-CoA + AMP + 7 Flavin adenine dinucleotide reduced + 8 H+ + 8 Nicotinamide adenine dinucleotide - reduced + Diphosphate  (cytosol)
   Genes: WP_040685981.1 and WP_040685982.1 and WP_040687170.1 and WP_040696388.1

4. FAO11
   ATP + 8 Coenzyme A + 6 Flavin adenine dinucleotide oxidized + 7 H2O + Hexadecenoate (n-C16:1) + 7 Nicotinamide adenine dinucleotide → 8 Acetyl-CoA + AMP + 6 Flavin adenine dinucleotide reduced + 7 H+ + 7 Nicotinamide adenine dinucleotide - reduced + Diphosphate  (cytosol)
   Genes: WP_040685981.1 and WP_040685982.1 and WP_040687170.1 and WP_040696388.1

5. Fatty acid synthase  n C140, EC 2.3.1.85
   Dodecanoate (n-C12:0) + 3 H+ + Malonyl-CoA + 2 Nicotinamide adenine dinucleotide phosphate - reduced → CO2 + Coenzyme A + H2O + 2 Nicotinamide adenine dinucleotide phosphate + Tetradecanoate (n-C14:0)  (cytosol)
   Genes: WP_040696594.1

6. Fatty acid oxidation (tetradecanoate)
   ATP + 7 Coenzyme A + 6 Flavin adenine dinucleotide oxidized + 6 H2O + 6 Nicotinamide adenine dinucleotide + Tetradecanoate (n-C14:0) → 7 Acetyl-CoA + AMP + 6 Flavin adenine dinucleotide reduced + 6 H+ + 6 Nicotinamide adenine dinucleotide - reduced + Diphosphate  (cytosol)
   Genes: WP_040685981.1 and WP_040685982.1 and WP_040687170.1 and WP_040696388.1

7. PLCD
   H2O + Phosphatidyl 1D myo inositol → 1,2-Diacyl-sn-glycerol (dihexadecanoyl, n-C16:0) + H+ + 1D-myo-Inositol 1-phosphate  (cytosol)
   Genes: WP_040688983.1

8. PLIPA1E160, EC 3.1.1.32
   H2O + Phosphatidylethanolamine (dihexadecanoyl, n-C16:0) → 2-Acyl-sn-glycero-3-phosphoethanolamine (n-C16:0) + H+ + Hexadecanoate (n-C16:0)  (cytosol)

9. Fatty acid oxidation (n-C16:0)
   ATP + 8 Coenzyme A + 7 Flavin adenine dinucleotide oxidized + 7 H2O + Hexadecanoate (n-C16:0) + 7 Nicotinamide adenine dinucleotide → 8 Acetyl-CoA + AMP + 7 Flavin adenine dinucleotide reduced + 7 H+ + 7 Nicotinamide adenine dinucleotide - reduced + Diphosphate  (cytosol)
   Genes: WP_040685981.1 and WP_040685982.1 and WP_040687170.1 and WP_040696388.1

10. PLIPA1E180, EC 3.1.1.32
   H2O + Phosphatidylethanolamine (dioctadecanoyl, n-C18:0) → 2-Acyl-sn-glycero-3-phosphoethanolamine (n-C18:0) + H+ + Octadecanoate (n-C18:0)  (cytosol)

11. Fatty acid oxidation (octadecanoate)
   ATP + 9 Coenzyme A + 8 Flavin adenine dinucleotide oxidized + 8 H2O + 8 Nicotinamide adenine dinucleotide + Octadecanoate (n-C18:0) → 9 Acetyl-CoA + AMP + 8 Flavin adenine dinucleotide reduced + 8 H+ + 8 Nicotinamide adenine dinucleotide - reduced + Diphosphate  (cytosol)
   Genes: WP_040685981.1 and WP_040685982.1 and WP_040687170.1 and WP_040696388.1

12. FAS200
   3 H+ + Malonyl-CoA + 2 Nicotinamide adenine dinucleotide phosphate - reduced + Octadecanoate (n-C18:0) → CO2 + Coenzyme A + H2O + 2 Nicotinamide adenine dinucleotide phosphate + Arachidic acid  (cytosol)

Genes: WP_040694876.1, WP_040686419.1, WP_040699851.1, WP_040685981.1, WP_040685982.1, WP_040687170.1, WP_040696388.1, WP_040696594.1, WP_040688983.1

Subsystem: Fatty Acid Metabolism